# Integrated stress response (ISR) signaling pathway - Anaeromyxobacter dehalogenans 2CP-1
KEGG pathway acp04156
Organism: Anaeromyxobacter dehalogenans 2CP-1 (Prokaryotes > Bacteria > Myxococcota > Anaeromyxobacter)
Derived from the reference map by orthology, which does not show that the pathway is active here.
Class: Cellular Processes > Cell growth and death

Genes
A2cp1_R0007: tRNA-Met [K14230]
A2cp1_R0020: tRNA-Met [K14230]
A2cp1_R0023: tRNA-Met [K14230]
A2cp1_1361: 2-alkenal reductase [K04043]
A2cp1_1614: 2-alkenal reductase [K04043]
A2cp1_2123: 2-alkenal reductase [K04043]
A2cp1_2371: chaperone protein DnaK [K04043]
A2cp1_2405: 2-alkenal reductase [K04043]
A2cp1_2419: 2-alkenal reductase [K04043]
A2cp1_2875: 2-alkenal reductase [K04043]
A2cp1_4483: chaperone protein DnaK [K04043]
A2cp1_1565: chaperonin GroEL [K04077; EC 5.6.1.7]
A2cp1_3735: chaperonin GroEL [K04077; EC 5.6.1.7]
